Pyrimidine degradation in Fervidobacterium pennivorans DSM 9078

Genome GCF_000235405.2 (Thermotogota); 5 of 7 orthologous groups present.

- PncA, Ureidoacrylate amidohydrolase (COG1335; EC 3.5.1.110): FERPE_RS04485 (WP_014451465.1, 174 aa)
  (1) (Z)-3-ureidoacrylate + H2O + H(+) = (Z)-3-aminoacrylate + NH4(+) + CO2. (2) (Z)-2-methylureidoacrylate + H2O + H(+) = (Z)-2-methylaminoacrylate + NH4(+) + CO2
- RidA, Enamine deaminase RidA (COG0251; EC 3.5.99.10): FERPE_RS01050 (WP_014450834.1, 127 aa)
  (1) 2-iminobutanoate + H2O = 2-oxobutanoate + NH4(+). (2) 2-iminopropanoate + H2O = pyruvate + NH4(+)
- NfnB, Malonic semialdehyde reductase (COG0778; EC 1.1.1.298): FERPE_RS01470 (WP_014450908.1, 325 aa), FERPE_RS03135 (WP_014451231.1, 172 aa), FERPE_RS06420 (WP_014451826.1, 260 aa)
  3-hydroxypropanoate + NADP(+) = 3-oxopropanoate + NADPH + H(+)
- RutF, NADH-flavin reductase (COG1853; EC 1.5.1.42): FERPE_RS09280 (WP_014452366.1, 193 aa)
  FMNH2 + NAD(+) = FMN + NADH + 2 H(+)
- UraA, Xanthine/uracil permease (COG2233): FERPE_RS06715 (WP_014451884.1, 415 aa)
Not found in this genome: SsuD (COG2141), YdfG (COG4221)
